Organism: Centropus unirufus. Proteins placed by automatic annotation (unreviewed entries).

Sub-pathway: 5,6,7,8-tetrahydrofolate from 7,8-dihydrofolate
Step 1 of 1: dihydrofolate reductase (EC 1.5.1.3). Genes: Dhfr (CENUNI_R02361, A0A7K4ZWL1)
  (6S)-5,6,7,8-tetrahydrofolate + NADP(+) = 7,8-dihydrofolate + NADPH + H(+) [RHEA:15009]

Pathway: tetrahydrofolate biosynthesis (cofactor biosynthesis) in Centropus unirufus.
